Sesquiterpenoid and triterpenoid biosynthesis - Methylococcus mesophilus
KEGG pathway mmeo00909
Organism: Methylococcus mesophilus (Prokaryotes > Bacteria > other Gammaproteobacteria > Methylococcus)
Genes are placed on KEGG's reference pathway by orthology. The organism may not use every step.
Class: Metabolism > Metabolism of terpenoids and polyketides

Sesquiterpenoids (C15 terpenoids) are a group of terpenoids consisting of three isoprene units. They are derive from farnesyl diphosphate (FPP) and can be cyclized to produce various skeletal structures. Sesquiterpenoid biosynthesis begins with the loss of diphosphate from FPP under the action of sesquiterpene synthesis enzymes, generating an allylic cation that is highly susceptible to intramolecular attacks. Cyclization of the farnesyl cation may take place onto either of the remaining double bonds with the result that 6-, 10-, or 11-membered rings may be formed. Many sesquiterpenoids have been isolated from plants, fungi, marine organisms, and Streptomyces species. This map shows a few examples of acyclic and cyclic sesquiterpenoids.

Reactions
  Squalene => (S)-2,3-Epoxysqualene. Squalene + Oxygen + [Reduced NADPH---hemoprotein reductase] <=> (S)-2,3-Epoxysqualene + [Oxidized NADPH---hemoprotein reductase] + H2O (R02874, EC 1.14.14.17). Catalysed by squalene monooxygenase: OOT43_13970.
  Squalene <=> Diploptene (R07322, EC 5.4.99.17). Catalysed by squalene-hopene/tetraprenyl-beta-curcumene cyclase: shc (OOT43_06745).
  Squalene => Diplopterol. Squalene + H2O <=> Diplopterol (R07323, EC 4.2.1.129). Catalysed by squalene-hopene/tetraprenyl-beta-curcumene cyclase: shc.
